Base excision repair - Denitrobacterium detoxificans
KEGG pathway ddt03410
Organism: Denitrobacterium detoxificans (Prokaryotes > Bacteria > Actinomycetota > Denitrobacterium)
Genes are placed on KEGG's reference pathway by orthology. The organism may not use every step.
Class: Genetic Information Processing > Replication and repair

[Genes]
* AAY81_05125: endonuclease III [K10773; EC 3.2.2.-, 4.2.99.18]
* AAY81_04820: adenine glycosylase [K03575; EC 3.2.2.31]
* AAY81_08840: DNA polymerase [K21929; EC 3.2.2.27]
* AAY81_01615: exodeoxyribonuclease III [K01142; EC 3.1.11.2]
* AAY81_09000: endonuclease IV [K01151; EC 3.1.21.2]
* AAY81_04540: DNA polymerase I [K02335; EC 2.7.7.7]
* AAY81_02300: single-stranded DNA exonuclease [K07462; EC 3.1.-.-]
* AAY81_02765: DNA ligase [K01972; EC 6.5.1.2]
